Photosynthesis > photophosphorylation > photosystem I > assembly and maintenance > assembly factor (PSA3)
Amborella trichopoda, MapMan bin assignment (PLAZA 5.0)

Identifier: 1.1.4.3.8
Parent bin: Photosynthesis > photophosphorylation > photosystem I > assembly and maintenance

Genes assigned to this bin (1):
- ATR0730G086
